EMBL GEMs Rhodococcus triatomae BKS 15 14: Other Amino Acid Metabolism
Organism: Rhodococcus triatomae BKS 15 14
3 reactions and 2 genes.
The model file names no subsystems; reactions are grouped by the subsystem or pathway that their identifiers have in BiGG, VMH, KEGG or MetaCyc, so a group may be only a fragment of its pathway.

- H2O + Acetamide => Acetate + Ammonium in the cytosol. Amidase (EC 3.5.1.4), encoded by WP_007535133.1.
- Choline + NAD+ => Betaine aldehyde + H+ + NADH in the cytosol. Choline dehydrogenase (EC 1.1.1.1), encoded by WP_043807687.1.
- H+ + Ammonium hydroxide <=> H2O + Ammonium in the cytosol. NH4OH dissociation, no gene assigned.